Organism: Zea mays CML52
Source: MaizeGDB_E2P2_CML52 E2P2 pathway table (computationally predicted pathway/genome database)

Steps:
1. 1,2-dipalmitoyl-phosphatidylcholine + H2O => 1-16:0-2-lysophosphatidylcholine + palmitate + H+ (EC 3.1.1.4)
   enzyme: phospholipase A2, encoded by Zm00019ab011500, Zm00019ab011910, Zm00019ab018880, Zm00019ab025170, Zm00019ab031340, Zm00019ab036880, Zm00019ab037500, Zm00019ab037510, Zm00019ab037520, Zm00019ab049610, Zm00019ab049620, Zm00019ab053160, Zm00019ab058220, Zm00019ab093530, Zm00019ab093550, Zm00019ab098040, Zm00019ab107380, Zm00019ab111530, Zm00019ab111610, Zm00019ab129840, Zm00019ab138470, Zm00019ab157170, Zm00019ab175930, Zm00019ab180380, Zm00019ab187480, Zm00019ab190190, Zm00019ab206720, Zm00019ab208740, Zm00019ab214430, Zm00019ab277430, Zm00019ab287710, Zm00019ab302150, Zm00019ab427600
   follows step 2
2. 1-16:0-2-lysophosphatidylcholine + palmitoyl-CoA <=> 1,2-dipalmitoyl-phosphatidylcholine + coenzyme A (EC 2.3.1.23)
   enzyme: 1-acylglycerophosphocholine O-acyltransferase, encoded by Zm00019ab240130, Zm00019ab248260, Zm00019ab351230, Zm00019ab419330
   follows step 3
3. a phosphatidylcholine + a 1,2-diacyl-sn-glycerol => a triacyl-sn-glycerol + a 2-lysophosphatidylcholine (EC 2.3.1.158)
   enzyme: phospholipid:diacylglycerol acyltransferase, encoded by Zm00019ab084870, Zm00019ab095810, Zm00019ab097330, Zm00019ab101200, Zm00019ab156380, Zm00019ab248260, Zm00019ab302620, Zm00019ab319420

Genes (44): Zm00019ab011500, Zm00019ab011910, Zm00019ab018880, Zm00019ab025170, Zm00019ab031340, Zm00019ab036880, Zm00019ab037500, Zm00019ab037510, Zm00019ab037520, Zm00019ab049610, Zm00019ab049620, Zm00019ab053160, Zm00019ab058220, Zm00019ab093530, Zm00019ab093550, Zm00019ab098040, Zm00019ab107380, Zm00019ab111530, Zm00019ab111610, Zm00019ab129840, Zm00019ab138470, Zm00019ab157170, Zm00019ab175930, Zm00019ab180380, Zm00019ab187480, Zm00019ab190190, Zm00019ab206720, Zm00019ab208740, Zm00019ab214430, Zm00019ab277430, Zm00019ab287710, Zm00019ab302150, Zm00019ab427600, Zm00019ab240130, Zm00019ab248260, Zm00019ab351230, Zm00019ab419330, Zm00019ab084870, Zm00019ab095810, Zm00019ab097330, Zm00019ab101200, Zm00019ab156380, Zm00019ab302620, Zm00019ab319420

Pathway name: phospholipid remodeling (phosphatidylcholine, yeast)

Identifier: PWY-7416
Pathway class: Phosphatidylcholine Biosynthesis
Linked pathways: 1,2-dipalmitoyl-phosphatidylcholine -> phosphatidylcholine biosynthesis V
Evidence in the reference record: experimental
References: PMID 22345606, 14321173, 31173, 14413818, 17726007, 16339082, 22090344, 19608739, 7871882, 16135509, 16267052, 20332534, 9930410, 15588229

Summary (from the reference record of this pathway):
The homeostasis of glycerophospholipids constitutes an indispensable element for buildup, maintenance and component dynamics of cell membranes in all organisms. The many different phospholipid molecular species found in yeast basically vary in their composition of fatty acids esterified to the sn-1 and sn-2 position of a phosphorylated glycerol and a head group which can either be a choline, ethanolamine, L-serine, myo-inositol or the one phospholipid without a head group, i.e. phosphatidate (for example 1-18:1-2-18:1-phosphatidylethanolamine) [PMID 14321173, 22345606]. After the de novo synthesis of phospholipids in the Kennedy pathway (see diacylglycerol and triacylglycerol biosynthesis, phosphatidylcholine biosynthesis I) glycerophospholipids can be degraded (see triacylglycerol degradation, phospholipids degradation) and remodeled (this pathway; see also phospholipid remodeling (phosphatidylethanolamine) and phospholipid remodeling (phosphatidate, yeast)). The latter has been proposed by William E.M. Lands [PMID 14413818] who describes in the eponymous 'Lands cycle' a de-acylation-re-acylation process of phospholipids typically characterized by saturated acyl chains at the sn-1 and unsaturated acyl chains at the sn-2 position [PMID 7871882].

This remodeling process starts with the de-acylation at the sn-2 position of phospholipids catalyzed by phospholipases (e.g. phospholipase A2) generating the corresponding lyso-phospholipids. The resulting lyso-phospholipids represent the substrates for acyl-CoA dependent lyso-phospholipid acyltransferases or phospholipid transacylases which can re-acylate the sn-2 position. Generally, the Lands cycle constitutes an exchange of fatty acids at the sn-2 position which is an substantial factor in the maintenance of the homeostasis of phospholipids [PMID 17010666]. This de- and re-acylation process translates into many physiological functions, for example increasing membrane fluidity through a higher percentage of unsaturated acyl chains, re-esterification of exogenous lyso-phospholipids [PMID 17726007], buffering excess toxic fatty acids [PMID 22090344, 19608739] and maintenance of the intrinsic membrane curvature necessary to preserve membrane integrity [PMID 16339082, 31173].

In the phosphatidylcholine remodeling pathway the de-acylation of 1,2-dipalmitoyl-phosphatidylcholine is catalyzed by the phospholipase A2 activity of the triacylglycerol lipase TGL4p [PMID 16135509, 16267052, 20332534] whereas the re-acylation of 1-16:0-2-lysophosphatidylcholine is carried out by the acyl-CoA dependent lyso-phosphatidylcholine acyltransferase (TAZ1p) [PMID 9930410, 15588229]. Phosphatidylcholine (PC) is a very dominant phospholipid species in membranes of most eukaryotic organisms [PMID 17010666] and as such its homeostasis must be under a very tight control to ensure the proper functioning of cell membranes [PMID 16339082].
